Organism: Eucalyptus grandis
Source: MapMan bin assignment (PLAZA 5.0)

Genes assigned to this bin (1):
- LOC104422390 (ABC transporter G family member 31)

MapMan bin: Phytohormone action > abscisic acid > transport > abscisic acid transporter (ABCG31)
Identifier: 11.1.4.2
Parent bin: Phytohormone action > abscisic acid > transport
